Pathway: Biotin metabolism - Dehalogenimonas sp. WBC-2
KEGG pathway dew00780
Organism: Dehalogenimonas sp. WBC-2 (Prokaryotes > Bacteria > Chloroflexota > Dehalogenimonas)
Genes are placed on KEGG's reference pathway by orthology. The organism may not use every step.
Class: Metabolism > Metabolism of cofactors and vitamins

Reactions
  Malonyl-[acp] methyl ester => 3-Ketoglutaryl-[acp] methyl ester. Malonyl-[acp] methyl ester + Malonyl-[acyl-carrier protein] <=> 3-Ketoglutaryl-[acp] methyl ester + CO2 + Acyl-carrier protein (R10115, EC 2.3.1.179). Catalysed by 3-oxoacyl-[acyl-carrier-protein] synthase II: DGWBC_1013.
  3-Ketoglutaryl-[acp] methyl ester => 3-Hydroxyglutaryl-[acp] methyl ester. 3-Ketoglutaryl-[acp] methyl ester + NADPH + H+ <=> 3-Hydroxyglutaryl-[acp] methyl ester + NADP+ (R10116, EC 1.1.1.100). Catalysed by 3-oxoacyl-[acyl-carrier protein] reductase: DGWBC_1219.
  Glutaryl-[acp] methyl ester => 3-Ketopimeloyl-[acp] methyl ester. Glutaryl-[acp] methyl ester + Malonyl-[acyl-carrier protein] <=> 3-Ketopimeloyl-[acp] methyl ester + CO2 + Acyl-carrier protein (R10119, EC 2.3.1.179). Catalysed by 3-oxoacyl-[acyl-carrier-protein] synthase II: DGWBC_1013.
  3-Ketopimeloyl-[acp] methyl ester => 3-Hydroxypimeloyl-[acp] methyl ester. 3-Ketopimeloyl-[acp] methyl ester + NADPH + H+ <=> 3-Hydroxypimeloyl-[acp] methyl ester + NADP+ (R10120, EC 1.1.1.100). Catalysed by 3-oxoacyl-[acyl-carrier protein] reductase: DGWBC_1219.
  Biotin => Biotinyl-5'-AMP. ATP + Biotin <=> Diphosphate + Biotinyl-5'-AMP (R01074, EC 6.3.4.15). Catalysed by BirA family transcriptional regulator, biotin operon repressor / biotin---[acetyl-CoA-carboxylase] ligase: DGWBC_1042.
  Biotinyl-5'-AMP => Holo-[carboxylase]. Biotinyl-5'-AMP + Apo-[carboxylase] <=> AMP + Holo-[carboxylase] (R05145, EC 6.3.4.15). Catalysed by BirA family transcriptional regulator, biotin operon repressor / biotin---[acetyl-CoA-carboxylase] ligase: DGWBC_1042.
